Pyrimidine catabolism in Lelliottia amnigena
Subsystem of Lelliottia_amnigena_S16_bc16_testmultiplegenomes (TheMEMOLab/SalmonMicrobialGenomeAtlas_SMGA), a genome-scale metabolic model of Lelliottia amnigena. It holds 13 reactions and 13 genes.

reaction | equation | compartment | EC | gene rule | PMID
ATP:2-deoxy-5-hydroxymethylcytidine-5-diphosphate phosphotransferase | 2-Deoxy-5-hydroxymethylcytidine-5-diphosphate + ATP ⇌ 2-Deoxy-5-hydroxymethylcytidine-5-triphosphate + ADP | cytosol | - | Lelliottia_amnigena_S16_bc16__testmultiplegenomes.RAST.CDS.3735 | -
Cytosine Deaminase | cytosine + H2O + H+ → Ammonium + uracil | cytosol | 3.5.4.1 | Lelliottia_amnigena_S16_bc16__testmultiplegenomes.RAST.CDS.2809 | -
Pyrimidine-Nucleoside Phosphorylase (Uracil) | phosphate + Uridine ⇌ alpha-D-Ribose 1-phosphate + uracil | cytosol | 2.4.2.2, 2.4.2.3 | Lelliottia_amnigena_S16_bc16__testmultiplegenomes.RAST.CDS.2611 | -
DUTP Diphosphatase | dUTP + H2O → dUMP + H+ + Diphosphate | cytosol | 3.6.1.-, 3.6.1.23, 3.6.1.9 | Lelliottia_amnigena_S16_bc16__testmultiplegenomes.RAST.CDS.2276 | -
5-Nucleotidase (dUMP) | dUMP + H2O → Deoxyuridine + phosphate | cytosol | 3.1.3.5, 3.1.3.89 | Lelliottia_amnigena_S16_bc16__testmultiplegenomes.RAST.CDS.3450 or Lelliottia_amnigena_S16_bc16__testmultiplegenomes.RAST.CDS.3450 or (Lelliottia_amnigena_S16_bc16__testmultiplegenomes.RAST.CDS.1368 or Lelliottia_amnigena_S16_bc16__testmultiplegenomes.RAST.CDS.904 or Lelliottia_amnigena_S16_bc16__testmultiplegenomes.RAST.CDS.905) or (Lelliottia_amnigena_S16_bc16__testmultiplegenomes.RAST.CDS.3757 or Lelliottia_amnigena_S16_bc16__testmultiplegenomes.RAST.CDS.3450 or Lelliottia_amnigena_S16_bc16__testmultiplegenomes.RAST.CDS.3758 or Lelliottia_amnigena_S16_bc16__testmultiplegenomes.RAST.CDS.2565) | -
5-Methylcytosine aminohydrolase | 5-Methylcytosine + H2O + H+ → Ammonium + Thymine | cytosol | - | Lelliottia_amnigena_S16_bc16__testmultiplegenomes.RAST.CDS.2809 | -
Thymidine Phosphorylase | phosphate + Thymidine ⇌ 2-Deoxy-D-ribose 1-phosphate + Thymine | cytosol | 2.4.2.2, 2.4.2.4 | Lelliottia_amnigena_S16_bc16__testmultiplegenomes.RAST.CDS.1778 | -
5-Nucleotidase (UMP) | H2O + UMP → phosphate + Uridine | cytosol | 3.1.3.5 | (Lelliottia_amnigena_S16_bc16__testmultiplegenomes.RAST.CDS.3450 or Lelliottia_amnigena_S16_bc16__testmultiplegenomes.RAST.CDS.3758 or Lelliottia_amnigena_S16_bc16__testmultiplegenomes.RAST.CDS.3757 or Lelliottia_amnigena_S16_bc16__testmultiplegenomes.RAST.CDS.2565) or (Lelliottia_amnigena_S16_bc16__testmultiplegenomes.RAST.CDS.905 or Lelliottia_amnigena_S16_bc16__testmultiplegenomes.RAST.CDS.1368 or Lelliottia_amnigena_S16_bc16__testmultiplegenomes.RAST.CDS.904) or Lelliottia_amnigena_S16_bc16__testmultiplegenomes.RAST.CDS.3450 | -
5-Nucleotidase (dCMP) | dCMP + H2O → Deoxycytidine + phosphate | cytosol | 3.1.3.5, 3.1.3.89 | Lelliottia_amnigena_S16_bc16__testmultiplegenomes.RAST.CDS.3450 or (Lelliottia_amnigena_S16_bc16__testmultiplegenomes.RAST.CDS.905 or Lelliottia_amnigena_S16_bc16__testmultiplegenomes.RAST.CDS.904 or Lelliottia_amnigena_S16_bc16__testmultiplegenomes.RAST.CDS.1368) or (Lelliottia_amnigena_S16_bc16__testmultiplegenomes.RAST.CDS.2565 or Lelliottia_amnigena_S16_bc16__testmultiplegenomes.RAST.CDS.3758 or Lelliottia_amnigena_S16_bc16__testmultiplegenomes.RAST.CDS.3450 or Lelliottia_amnigena_S16_bc16__testmultiplegenomes.RAST.CDS.3757) | -
Deoxycytidine Deaminase | Deoxycytidine + H2O + H+ → Deoxyuridine + Ammonium | cytosol | 3.5.4.5 | Lelliottia_amnigena_S16_bc16__testmultiplegenomes.RAST.CDS.4032 | -
5-Nucleotidase (CMP) | CMP + H2O → Cytidine + phosphate | cytosol | 3.1.3.5, 3.1.3.91 | (Lelliottia_amnigena_S16_bc16__testmultiplegenomes.RAST.CDS.2565 or Lelliottia_amnigena_S16_bc16__testmultiplegenomes.RAST.CDS.3758 or Lelliottia_amnigena_S16_bc16__testmultiplegenomes.RAST.CDS.3450 or Lelliottia_amnigena_S16_bc16__testmultiplegenomes.RAST.CDS.3757) or (Lelliottia_amnigena_S16_bc16__testmultiplegenomes.RAST.CDS.1368 or Lelliottia_amnigena_S16_bc16__testmultiplegenomes.RAST.CDS.904 or Lelliottia_amnigena_S16_bc16__testmultiplegenomes.RAST.CDS.905) or Lelliottia_amnigena_S16_bc16__testmultiplegenomes.RAST.CDS.3450 | -
Cytidine Deaminase | Cytidine + H2O + H+ → Ammonium + Uridine | cytosol | 3.5.4.5 | Lelliottia_amnigena_S16_bc16__testmultiplegenomes.RAST.CDS.4032 | -
5-Nucleotidase (dTMP) | dTMP + H2O → phosphate + Thymidine | cytosol | 3.1.3.35, 3.1.3.5, 3.1.3.89 | (Lelliottia_amnigena_S16_bc16__testmultiplegenomes.RAST.CDS.3450 or Lelliottia_amnigena_S16_bc16__testmultiplegenomes.RAST.CDS.3758 or Lelliottia_amnigena_S16_bc16__testmultiplegenomes.RAST.CDS.3757 or Lelliottia_amnigena_S16_bc16__testmultiplegenomes.RAST.CDS.2565) or (Lelliottia_amnigena_S16_bc16__testmultiplegenomes.RAST.CDS.1368 or Lelliottia_amnigena_S16_bc16__testmultiplegenomes.RAST.CDS.904 or Lelliottia_amnigena_S16_bc16__testmultiplegenomes.RAST.CDS.905) or Lelliottia_amnigena_S16_bc16__testmultiplegenomes.RAST.CDS.3450 | -

Genes: Lelliottia_amnigena_S16_bc16__testmultiplegenomes.RAST.CDS.3735, Lelliottia_amnigena_S16_bc16__testmultiplegenomes.RAST.CDS.2809, Lelliottia_amnigena_S16_bc16__testmultiplegenomes.RAST.CDS.4032, Lelliottia_amnigena_S16_bc16__testmultiplegenomes.RAST.CDS.2276, Lelliottia_amnigena_S16_bc16__testmultiplegenomes.RAST.CDS.3450, Lelliottia_amnigena_S16_bc16__testmultiplegenomes.RAST.CDS.1368, Lelliottia_amnigena_S16_bc16__testmultiplegenomes.RAST.CDS.904, Lelliottia_amnigena_S16_bc16__testmultiplegenomes.RAST.CDS.905, Lelliottia_amnigena_S16_bc16__testmultiplegenomes.RAST.CDS.3757, Lelliottia_amnigena_S16_bc16__testmultiplegenomes.RAST.CDS.3758, Lelliottia_amnigena_S16_bc16__testmultiplegenomes.RAST.CDS.2565, Lelliottia_amnigena_S16_bc16__testmultiplegenomes.RAST.CDS.2611, Lelliottia_amnigena_S16_bc16__testmultiplegenomes.RAST.CDS.1778